Organism: Paenibacillus contaminans. Proteins placed by automatic annotation (unreviewed entries).

Sub-pathway: L-valine from pyruvate
Step 1 of 4: acetolactate synthase (EC 2.2.1.6). Genes: ilvB (DQG23_10895, A0A329MMS1), DQG23_10890 (A0A329MNE1), ilvB (DQG23_05600, A0A329MR56), DQG23_05595 (A0A329MRJ5)
  2 pyruvate + H(+) = (2S)-2-acetolactate + CO2 [RHEA:25249]
Step 2 of 4: ketol-acid reductoisomerase (NADP(+)) (EC 1.1.1.86); ketol-acid reductoisomerase [NAD(P)(+)] (EC 1.1.1.383). Genes: ilvC (DQG23_10885, A0A329MN20)
  (2R)-2,3-dihydroxy-3-methylbutanoate + NADP(+) = (2S)-2-acetolactate + NADPH + H(+) [RHEA:22068]
  (2R,3R)-2,3-dihydroxy-3-methylpentanoate + NADP(+) = (S)-2-ethyl-2-hydroxy-3-oxobutanoate + NADPH + H(+) [RHEA:13493]
Step 3 of 4: dihydroxy-acid dehydratase (EC 4.2.1.9). Genes: ilvD (DQG23_38985, A0A329LT70)
  (2R)-2,3-dihydroxy-3-methylbutanoate = 3-methyl-2-oxobutanoate + H2O [RHEA:24809]
  (2R,3R)-2,3-dihydroxy-3-methylpentanoate = (S)-3-methyl-2-oxopentanoate + H2O [RHEA:27694]
Step 3 of 4: dihydroxy-acid dehydratase (EC 4.2.1.9). Genes: ilvD (DQG23_06555, A0A329MTJ5)
  (2R,3R)-2,3-dihydroxy-3-methylpentanoate = (S)-3-methyl-2-oxopentanoate + H2O [RHEA:27694]
  (2R)-2,3-dihydroxy-3-methylbutanoate = 3-methyl-2-oxobutanoate + H2O [RHEA:24809]
Step 4 of 4: branched-chain-amino-acid transaminase (EC 2.6.1.42). Genes: DQG23_12790 (A0A329MMW8)
  L-isoleucine + 2-oxoglutarate = (S)-3-methyl-2-oxopentanoate + L-glutamate [RHEA:24801]
  L-valine + 2-oxoglutarate = 3-methyl-2-oxobutanoate + L-glutamate [RHEA:24813]
  L-leucine + 2-oxoglutarate = 4-methyl-2-oxopentanoate + L-glutamate [RHEA:18321]

Pathway: L-valine biosynthesis (amino-acid biosynthesis) in Paenibacillus contaminans.
